Organism: Bordetella genomosp. 11. Proteins placed by automatic annotation (unreviewed entries).

Sub-pathway: FAD from FMN
Step 1 of 1: FAD synthase (EC 2.7.7.2); riboflavin kinase (EC 2.7.1.26). Genes: CAL28_18145 (A0A261UI16)
  FMN + ATP + H(+) = FAD + diphosphate [RHEA:17237]
  riboflavin + ATP = FMN + ADP + H(+) [RHEA:14357]

Pathway: FAD biosynthesis (cofactor biosynthesis) in Bordetella genomosp. 11.
